A KEGG organism pathway
Organism: Pontibacillus chungwhensis (Prokaryotes > Bacteria > Bacilli > Pontibacillus)
Projected from a reference pathway through KEGG orthologs, so not all of it need apply to this organism.

Genes:
* QNI29_19885: Ku protein [K10979]
* QNI29_19890: DNA ligase D [K01971; EC 6.5.1.1]

Name of this pathway: Non-homologous end-joining - Pontibacillus chungwhensis
KEGG pathway pchu03450
Class: Genetic Information Processing > Replication and repair

Nonhomologous end joining (NHEJ) eliminates DNA double-strand breaks (DSBs) by direct ligation. NHEJ involves binding of the KU heterodimer to double-stranded DNA ends, recruitment of DNA-PKcs (MRX complex in yeast), processing of ends, and recruitment of the DNA ligase IV (LIG4)-XRCC4 complex, which brings about ligation. A recent study shows that bacteria accomplish NHEJ using just two proteins (Ku and DNA ligase), whereas eukaryotes require many factors. NHEJ repairs DSBs at all stages of the cell cycle, bringing about the ligation of two DNA DSBs without the need for sequence homology, and so is error-prone.
